L-proline degradation into L-glutamate in Neokomagataea tanensis

Class: Amino-acid degradation. Proteins placed by automatic annotation (unreviewed entries).

Sub-pathway: L-glutamate from L-proline
Step 2 of 2: L-glutamate gamma-semialdehyde dehydrogenase (EC 1.2.1.88); proline dehydrogenase (EC 1.5.5.2). Genes: D5366_03740 (A0A4Y6VBR4), putA (D5366_09625, A0A4Y6VBY7)
  L-glutamate 5-semialdehyde + NAD(+) + H2O = L-glutamate + NADH + 2 H(+) [RHEA:30235]
  L-proline + a quinone = (S)-1-pyrroline-5-carboxylate + a quinol + H(+) [RHEA:23784]
